# Coenzyme metabolism > NAD/NADP biosynthesis > NAD synthase

Organism: Aegilops tauschii
Source: MapMan bin assignment (PLAZA 5.0)

Genes assigned to this bin (1):
- AET3Gv20168400

Identifier: 7.9.4
Parent bin: Coenzyme metabolism > NAD/NADP biosynthesis
